Tryptophan metabolism - Calliphora vicina (urban bluebottle blowfly)
KEGG pathway cvj00380
Organism: Calliphora vicina (urban bluebottle blowfly) (Eukaryotes > Animals > Insects > Diptera)
Derived from the reference map by orthology, which does not show that the pathway is active here.
Only part of this genome's gene assignments is listed here.
Class: Metabolism > Amino acid metabolism

[Melatonin biosynthesis, animals, tryptophan => serotonin => melatonin (module M00037, partly present)]
1) L-Tryptophan => 5-Hydroxy-L-tryptophan. Tetrahydrobiopterin + L-Tryptophan + Oxygen <=> 5-Hydroxy-L-tryptophan + Dihydrobiopterin + H2O (R01814, EC 1.14.16.4). Catalysed by tryptophan 5-monooxygenase: Trhn (135954213).
2) 5-Hydroxy-L-tryptophan => Serotonin. 5-Hydroxy-L-tryptophan <=> Serotonin + CO2 (R02701, EC 4.1.1.28). Catalysed by aromatic-L-amino-acid/L-tryptophan decarboxylase: Ddc (135950068).
3) Serotonin => N-Acetylserotonin. Acetyl-CoA + Serotonin <=> CoA + N-Acetylserotonin (R02911, EC 2.3.1.87). Catalysed by arylalkylamine N-acetyltransferase: speck (135963287).
4) N-Acetylserotonin => Melatonin. Reaction R03130.

[Further reactions]
- L-Tryptophan => L-Formylkynurenine. L-Tryptophan + Oxygen <=> L-Formylkynurenine (R00678, EC 1.13.11.11). Catalysed by tryptophan 2,3-dioxygenase: vermilion (135956721).
- L-Formylkynurenine => L-Kynurenine. L-Formylkynurenine + H2O <=> Formate + L-Kynurenine (R01959, EC 3.5.1.9). Catalysed by arylformamidase: KFase (135950877).
- L-Kynurenine => 3-Hydroxy-L-kynurenine. L-Kynurenine + Oxygen + NADPH + H+ <=> 3-Hydroxy-L-kynurenine + NADP+ + H2O (R01960, EC 1.14.13.9). Catalysed by kynurenine 3-monooxygenase: cn (135960026).
- L-Tryptophan => Tryptamine. L-Tryptophan <=> Tryptamine + CO2 (R00685, EC 4.1.1.105, 4.1.1.28). Catalysed by aromatic-L-amino-acid/L-tryptophan decarboxylase: Ddc.
- 3-Hydroxyanthranilate => Cinnavalininate. 2 3-Hydroxyanthranilate + 4 Oxygen <=> Cinnavalininate + 2 Superoxide + 2 Hydrogen peroxide + 2 H+ (R02670, EC 1.11.1.6). Catalysed by catalase: Cat (135953103), 135957232.
- Indole-3-acetaldehyde => Indole-3-acetate. Indole-3-acetaldehyde + NAD+ + H2O <=> Indole-3-acetate + NADH + H+ (R02678, EC 1.2.1.3). Catalysed by aldehyde dehydrogenase (NAD+): Aldh (135959900), 135963910; aldehyde dehydrogenase family 7 member A1: Aldh7A1 (135955885).
- Formylanthranilate => Anthranilate. Formylanthranilate + H2O <=> Formate + Anthranilate (R00988, EC 3.5.1.9). Catalysed by arylformamidase: KFase.
- L-Kynurenine => 4-(2-Aminophenyl)-2,4-dioxobutanoate. L-Kynurenine + 2-Oxoglutarate <=> 4-(2-Aminophenyl)-2,4-dioxobutanoate + L-Glutamate (R01956, EC 2.6.1.7). Catalysed by kynurenine---oxoglutarate transaminase / cysteine-S-conjugate beta-lyase / glutamine---phenylpyruvate transaminase: Kyat (135949696).
- 3-Hydroxy-L-kynurenine => 4-(2-Amino-3-hydroxyphenyl)-2,4-dioxobutanoate. 3-Hydroxy-L-kynurenine + 2-Oxoglutarate <=> 4-(2-Amino-3-hydroxyphenyl)-2,4-dioxobutanoate + L-Glutamate (R04171, EC 2.6.1.7). Catalysed by kynurenine---oxoglutarate transaminase / cysteine-S-conjugate beta-lyase / glutamine---phenylpyruvate transaminase: Kyat.
- 3-Hydroxykynurenamine => 4,8-Dihydroxyquinoline. 3-Hydroxykynurenamine + Oxygen <=> 4,8-Dihydroxyquinoline + Ammonia + Hydrogen peroxide (R04907, EC 1.4.3.4). Catalysed by monoamine oxidase: shps (135954160).
- 2-Oxoadipate => Glutaryl-CoA. 2-Oxoadipate + CoA + NAD+ <=> Glutaryl-CoA + CO2 + NADH + H+ (R01933, EC 1.2.1.-). Catalysed by dihydrolipoyl dehydrogenase: 135955782; 2-oxoglutarate dehydrogenase E2 component (dihydrolipoamide succinyltransferase): 135957235; 2-oxoadipate dehydrogenase E1 component: 135963956.
- Glutaryl-CoA => Crotonoyl-CoA. Glutaryl-CoA + Electron-transferring flavoprotein <=> Crotonoyl-CoA + Reduced electron-transferring flavoprotein + CO2 (R02488, EC 1.3.8.6). Catalysed by glutaryl-CoA dehydrogenase: 135956075.
- Crotonoyl-CoA => (S)-3-Hydroxybutanoyl-CoA. (S)-3-Hydroxybutanoyl-CoA <=> Crotonoyl-CoA + H2O (R03026, EC 4.2.1.17). Catalysed by enoyl-CoA hydratase: 135960618, Echs1 (135960755); enoyl-CoA hydratase / long-chain 3-hydroxyacyl-CoA dehydrogenase: Mtpalpha (135952347).
- Acetoacetyl-CoA => Acetyl-CoA. 2 Acetyl-CoA <=> CoA + Acetoacetyl-CoA (R00238, EC 2.3.1.9). Catalysed by acetyl-CoA C-acetyltransferase: Acat2 (135953374), Acat1 (135956594).
- 5-Hydroxy-N-formylkynurenine => 5-Hydroxykynurenine. 5-Hydroxy-N-formylkynurenine + H2O <=> 5-Hydroxykynurenine + Formate (R04911, EC 3.5.1.9). Catalysed by arylformamidase: KFase.
- 5-Hydroxykynurenine => 5-Hydroxykynurenamine. 5-Hydroxykynurenamine + CO2 <=> 5-Hydroxykynurenine (R04909, EC 4.1.1.28). Catalysed by aromatic-L-amino-acid/L-tryptophan decarboxylase: Ddc.
- 5-Hydroxykynurenamine => 4,6-Dihydroxyquinoline. 5-Hydroxykynurenamine + H2O + Oxygen <=> 4,6-Dihydroxyquinoline + Ammonia + Hydrogen peroxide + H2O (R04908, EC 1.4.3.4). Catalysed by monoamine oxidase: shps.
- Serotonin => 5-Hydroxyindoleacetaldehyde. Serotonin + H2O + Oxygen <=> 5-Hydroxyindoleacetaldehyde + Ammonia + Hydrogen peroxide (R02908, EC 1.4.3.4). Catalysed by monoamine oxidase: shps.
- 5-Hydroxyindoleacetaldehyde => 5-Hydroxyindoleacetate. 5-Hydroxyindoleacetaldehyde + NAD+ + H2O <=> 5-Hydroxyindoleacetate + H+ + NADH (R04903, EC 1.2.1.3). Catalysed by aldehyde dehydrogenase (NAD+): Aldh, 135963910; aldehyde dehydrogenase family 7 member A1: Aldh7A1.
- Tryptamine => Indole-3-acetaldehyde. Tryptamine + H2O + Oxygen <=> Indole-3-acetaldehyde + Ammonia + Hydrogen peroxide (R02173, EC 1.4.3.4). Catalysed by monoamine oxidase: shps.
